NAD(+) biosynthesis in Gracilibacillus boraciitolerans JCM 21714

Class: Cofactor biosynthesis. Proteins placed by automatic annotation (unreviewed entries).

Sub-pathway: iminoaspartate from L-aspartate (oxidase route)
Step 1 of 1: L-aspartate oxidase (EC 1.4.3.16). Genes: JCM21714_1603 (W4VGR2), JCM21714_1604 (W4VHG3)
  L-aspartate + O2 = iminosuccinate + H2O2 [RHEA:25876]

Sub-pathway: nicotinate D-ribonucleotide from nicotinate
Step 1 of 1: nicotinate phosphoribosyltransferase (EC 6.3.4.21). Genes: JCM21714_2272 (W4VJ27), JCM21714_2273 (W4VK69)
  5-phospho-alpha-D-ribose 1-diphosphate + nicotinate + ATP + H2O = nicotinate beta-D-ribonucleotide + ADP + phosphate + diphosphate [RHEA:36163]

Sub-pathway: deamido-NAD(+) from nicotinate D-ribonucleotide
Step 1 of 1: nicotinate-nucleotide adenylyltransferase (EC 2.7.7.18). Genes: JCM21714_3211 (W4VMV1)
  nicotinate beta-D-ribonucleotide + ATP + H(+) = deamido-NAD(+) + diphosphate [RHEA:22860]

Sub-pathway: NAD(+) from deamido-NAD(+) (ammonia route)
Step 1 of 1: NAD(+) synthase (EC 6.3.1.5). Genes: JCM21714_2275 (W4VII3)
  deamido-NAD(+) + NH4(+) + ATP = AMP + diphosphate + NAD(+) + H(+) [RHEA:21188]

Sub-pathway: quinolinate from iminoaspartate
Step 1 of 1: quinolinate synthase (EC 2.5.1.72). Genes: JCM21714_1599 (W4VHG0)
  iminosuccinate + dihydroxyacetone phosphate = quinolinate + phosphate + 2 H2O + H(+) [RHEA:25888]

Not placed at a step:
Other members. Genes: JCM21714_1600 (W4VHA9)
